EMBL GEMs Corynebacterium mycetoides DSM 20632: Pyruvate metabolism
Organism: Corynebacterium mycetoides DSM 20632
8 reactions and 6 genes.
The model file names no subsystems; reactions are grouped by the subsystem or pathway that their identifiers have in BiGG, VMH, KEGG or MetaCyc, so a group may be only a fragment of its pathway.

1. Acetate kinase (ACKr), EC 2.7.2.15
   Acetate + ATP <=> Acetyl phosphate + ADP  (cytosol)
   Genes: WP_092150363.1

2. Phosphotransacetylase (PTAr), EC 2.3.1.8
   Acetyl-CoA + Phosphate <=> Acetyl phosphate + CoA  (cytosol)
   Genes: WP_092150366.1

3. (S)-Malate:(acceptor) oxidoreductase (DMALRED), EC 1.1.5.4
   FAD + L-Malate => FADH2 + Oxaloacetate  (cytosol)
   Genes: WP_092149097.1

4. Lactate racemase (LacR), EC 5.1.2.1
   L-Lactate <=> D-Lactate  (cytosol)

5. D-Lactaldehyde NAD+ oxidoreductase (glutathione-formylating) (LALDO)
   Reduced glutathione + D-Lactaldehyde + NAD+ <=> H+ + (R)-S-Lactoylglutathione + NADH  (cytosol)

6. Succinyl-CoA:acetate CoA transferase (SUCOAACTr), EC 2.8.3.18
   Acetate + Succinyl-CoA <=> Acetyl-CoA + Succinate  (cytosol)
   Genes: WP_092150068.1

7. Alcohol dehydrogenase  reverse rxn  acetaldehyde   ethanol (ALCD2ir), EC 1.1.1.71
   Acetaldehyde + H+ + NADH => Ethanol + NAD+  (cytosol)
   Genes: WP_092150796.1

8. Alcohol dehydrogenase (ethanol) (ALCD2x), EC 1.1.1.71
   Ethanol + NAD+ <=> Acetaldehyde + H+ + NADH  (cytosol)
   Genes: WP_092150796.1 or WP_092150896.1